Uracil Degradation III (SMP0470012, PW490105)

Organism: Salmonella paratyphi B (strain ATCC BAA-1250 / SPB7)
Category: Metabolite Pathway / Metabolic
Propagated by homology from SMP0002040

Summary
Uracil is a pyrimidine nucleobase found in RNA, and can be used as a source of nitrogen for E. coli. There are at least three pathways through which uracil is degraded. This one begins with uracil, which originates from purine degradation. The putative monooxygenase enzyme rutA catalyzes the breakdown of uracil into peroxyaminoacrylate, using FMNH2 as a cofactor. Peroxyaminoacrylate is then broken down into both carbamic acid and 3-aminoacrylate following the addition of a water molecule by the putative isochorismatase family protein rutB. Carbamic acid can then spontaneously, with the addition of a hydrogen ion, split into an ammonium ion and a molecule of carbon dioxide. 3-aminoacrylate, on the other hand, is catalyzed by the UPF0076 protein rutC to form 2-aminoacrylic acid. This compound enters into a reaction catalyzed by protein rutD, which adds a water molecule and hydrogen ion and forms malonic semialdehyde with ammonium being a byproduct. Finally, the putative NADH dehydrogenase/NAD(P)H nitroreductase rutE complex converts malonic semialdehyde into hydroxypropionic acid, which is then used to form other necessary chemicals. The ammonium ions produced will be the important source of nitrogen for the bacteria.

Proteins
Uncharacterized protein; Phosphoenolpyruvate synthase

Genes in the diagram
SPAB_03268, SPAB_01798, SPAB_02986, SPAB_05612, SPAB_01985, SPAB_01261

Compounds and other labels in the diagram
2-Aminoacrylic acid; 3-Aminoacrylate; Ammonium; an unknown oxidized electron acceptor; an unknown reduced electron acceptor; Carbamic acid; Flavin Mononucleotide; FMNH2; Hydroxypropionic acid; Malonic semialdehyde; NADP; NADPH; Peroxyaminoacrylate; Protein; Uracil

Reactions among these elements
1. Malonic semialdehyde + NADPH + Hydrogen Ion => Hydroxypropionic acid + NADP; catalyst: 3-hydroxy acid dehydrogenase